Mismatch repair - Setaria viridis (green foxtail)
KEGG pathway svs03430
Organism: Setaria viridis (green foxtail) (Eukaryotes > Plants > Monocots > Grass family)
Derived from the reference map by orthology, which does not show that the pathway is active here.
Only part of this genome's gene assignments is listed here.
Class: Genetic Information Processing > Replication and repair

## Genes
* 117833023: DNA polymerase delta subunit 1 [K02327; EC 2.7.7.7]
* 117839294: DNA polymerase delta subunit 2 [K02328]
* 117858429: single-strand DNA-binding protein [K03111]
* 117858224: DNA polymerase delta subunit 3 [K03504]
* 117860628: uncharacterized protein [K03505]
* 117841457: proliferating cell nuclear antigen [K04802]
* 117847997: DNA mismatch repair protein MutS2 [K07456]
* 117835137: replication protein A 70 kDa DNA-binding subunit B [K07466]
* 117856954: DNA mismatch repair protein MLH1 [K08734]
* 117849597: DNA mismatch repair protein MSH2 [K08735]
* 117849471: DNA mismatch repair protein MSH3 [K08736]
* 117858071: DNA mismatch repair protein MSH7 isoform X1 [K08737]
* 117842136: DNA mismatch repair protein MLH3 [K08739]
* 117839122: replication protein A 14 kDa subunit [K10740]
* 117839461: DNA ligase 1 [K10747; EC 6.5.1.1, 6.5.1.6, 6.5.1.7]
* 117833304: replication factor C subunit 1 [K10754]
* 117862437: replication factor C subunit 2 [K10755]
* 117840941: replication factor C subunit 5 [K10756]
* 117861658: DNA mismatch repair protein PMS2 [K10858]
